Organism: Paracoccus alkanivorans. Proteins placed by automatic annotation (unreviewed entries).

Sub-pathway: thiamine phosphate from 4-amino-2-methyl-5-diphosphomethylpyrimidine and 4-methyl-5-(2-phosphoethyl)-thiazole
Step 1 of 1: thiamine phosphate synthase (EC 2.5.1.3). Genes: thiE (C9E81_02355, A0A3M0N2S0)
  2-(2-carboxy-4-methylthiazol-5-yl)ethyl phosphate + 4-amino-2-methyl-5-(diphosphooxymethyl)pyrimidine + 2 H(+) = thiamine phosphate + CO2 + diphosphate [RHEA:47848]
  4-methyl-5-(2-phosphooxyethyl)-thiazole + 4-amino-2-methyl-5-(diphosphooxymethyl)pyrimidine + H(+) = thiamine phosphate + diphosphate [RHEA:22328]
  2-[(2R,5Z)-2-carboxy-4-methylthiazol-5(2H)-ylidene]ethyl phosphate + 4-amino-2-methyl-5-(diphosphooxymethyl)pyrimidine + 2 H(+) = thiamine phosphate + CO2 + diphosphate [RHEA:47844]

Not placed at a step:
Member: phosphomethylpyrimidine synthase (EC 4.1.99.17). Genes: thiC (C9E81_02375, A0A3M0MPG8)
  5-amino-1-(5-phospho-beta-D-ribosyl)imidazole + S-adenosyl-L-methionine = 4-amino-2-methyl-5-(phosphooxymethyl)pyrimidine + CO + 5'-deoxyadenosine + formate + L-methionine + 3 H(+) [RHEA:24840]
Member: thiazole synthase (EC 2.8.1.10). Genes: thiG (C9E81_02360, A0A3M0N1L6)
  [ThiS sulfur-carrier protein]-C-terminal-Gly-aminoethanethioate + 2-iminoacetate + 1-deoxy-D-xylulose 5-phosphate = [ThiS sulfur-carrier protein]-C-terminal Gly-Gly + 2-[(2R,5Z)-2-carboxy-4-methylthiazol-5(2H)-ylidene]ethyl phosphate + 2 H2O + H(+) [RHEA:26297]
Other members. Genes: thiD (C9E81_21065, A0A3M0M3F0)

Pathway: thiamine diphosphate biosynthesis (cofactor biosynthesis) in Paracoccus alkanivorans.
